# Ubiquinone and other terpenoid-quinone biosynthesis - Daphnia pulicaria
KEGG pathway dpz00130
Organism: Daphnia pulicaria (Eukaryotes > Animals > other Arthropods > Crustaceans)
The steps and any description are KEGG's general ones. This genome's genes are matched to them by orthology.
Class: Metabolism > Metabolism of cofactors and vitamins

Ubiquinone (UQ), also called coenzyme Q, and plastoquinone (PQ) are electron carriers in oxidative phosphorylation and photosynthesis, respectively. The quinoid nucleus of ubiquinone is derived from the shikimate pathway; 4-hydroxybenzoate is directly formed from chorismate in bacteria, while it can be formed from either chorismate or tyrosine in yeast. The following biosynthesis of terpenoid moiety involves reactions of prenylation, decarboxylation, and three hydroxylations alternating with three methylations. The order of these reactions are somewhat different between bacteria and yeast. Phylloquinone (vitamin K1), menaquinone (vitamin K2), and tocopherol (vitamin E) are fat-soluble vitamins. Phylloquinone is a compound present in all photosynthetic plants serving as a cofactor for photosystem I-mediated electron transport. Menaquinone is an obligatory component of the electron-transfer pathway in bacteria.

Ubiquinone biosynthesis, eukaryotes, 4-hydroxybenzoate + polyprenyl-PP => ubiquinone (module M00128, complete in this genome)
1. 4-Hydroxybenzoate + all-trans-Polyprenyl diphosphate => 4-Hydroxy-3-polyprenylbenzoate. all-trans-Polyprenyl diphosphate + 4-Hydroxybenzoate <=> 4-Hydroxy-3-polyprenylbenzoate + Diphosphate (R05000, EC 2.5.1.39). Catalysed by 4-hydroxybenzoate polyprenyltransferase: Coq2 (124320392).
2. 4-Hydroxy-3-polyprenylbenzoate => 3,4-Dihydroxy-5-polyprenylbenzoate. 4-Hydroxy-3-polyprenylbenzoate + 2 Reduced [2Fe-2S] ferredoxin + Oxygen + 2 H+ <=> 3,4-Dihydroxy-5-polyprenylbenzoate + 2 Oxidized [2Fe-2S] ferredoxin + H2O (R08770, EC 1.14.15.45). Catalysed by 4-hydroxy-3-polyprenylbenzoate 5-hydroxylase / 2-methoxy-6-polyprenylphenol 4-hydroxylase: Coq6 (124338152).
3. 3,4-Dihydroxy-5-polyprenylbenzoate => 3-Methoxy-4-hydroxy-5-polyprenylbenzoate. 3,4-Dihydroxy-5-polyprenylbenzoate + S-Adenosyl-L-methionine <=> 3-Methoxy-4-hydroxy-5-polyprenylbenzoate + S-Adenosyl-L-homocysteine (R08771, EC 2.1.1.114). Catalysed by polyprenyldihydroxybenzoate methyltransferase / 3-demethylubiquinol 3-O-methyltransferase: 124329374, 124329375.
4. 3-Methoxy-4-hydroxy-5-polyprenylbenzoate => 2-Polyprenyl-6-methoxyphenol. 3-Methoxy-4-hydroxy-5-polyprenylbenzoate <=> 2-Polyprenyl-6-methoxyphenol + CO2 (R08772, EC 4.1.1.130). Catalysed by 4-hydroxy-3-methoxy-5-polyprenylbenzoate decarboxylase: Coq4 (124343317).
5. 2-Polyprenyl-6-methoxyphenol => 2-Methoxy-6-all-trans-polyprenyl-1,4-benzoquinol. 2-Polyprenyl-6-methoxyphenol + 2 Reduced [2Fe-2S] ferredoxin + Oxygen + 2 H+ <=> 2-Methoxy-6-all-trans-polyprenyl-1,4-benzoquinol + 2 Oxidized [2Fe-2S] ferredoxin + H2O (R13426, EC 1.14.15.46). Catalysed by 4-hydroxy-3-polyprenylbenzoate 5-hydroxylase / 2-methoxy-6-polyprenylphenol 4-hydroxylase: Coq6.
6. 2-Methoxy-6-all-trans-polyprenyl-1,4-benzoquinol => 5-Methoxy-2-methyl-3-(all-trans-polyprenyl)benzene-1,4-diol. S-Adenosyl-L-methionine + 2-Methoxy-6-all-trans-polyprenyl-1,4-benzoquinol <=> S-Adenosyl-L-homocysteine + 5-Methoxy-2-methyl-3-(all-trans-polyprenyl)benzene-1,4-diol (R09737, EC 2.1.1.201). Catalysed by 2-methoxy-6-polyprenyl-1,4-benzoquinol methylase: Coq5 (124341223).
7. 5-Methoxy-2-methyl-3-(all-trans-polyprenyl)benzene-1,4-diol <=> 2-Polyprenyl-3-methyl-6-methoxy-1,4-benzoquinone. Reaction R13456. No gene is listed for this step.
8. 2-Polyprenyl-3-methyl-6-methoxy-1,4-benzoquinone => 2-Polyprenyl-3-methyl-5-hydroxy-6-methoxy-1,4-benzoquinone. 2-Polyprenyl-3-methyl-6-methoxy-1,4-benzoquinone + NADH + Oxygen <=> 2-Polyprenyl-3-methyl-5-hydroxy-6-methoxy-1,4-benzoquinone + NAD+ + H2O (R13408, EC 1.14.13.253). Catalysed by 3-demethoxyubiquinone 3-hydroxylase (NADH): Coq7 (124329202).
9. 2-Polyprenyl-3-methyl-5-hydroxy-6-methoxy-1,4-benzoquinone <=> Ubiquinone. 2-Polyprenyl-3-methyl-5-hydroxy-6-methoxy-1,4-benzoquinone + S-Adenosyl-L-methionine <=> Ubiquinone + S-Adenosyl-L-homocysteine (R08781, EC 2.1.1.64). Catalysed by polyprenyldihydroxybenzoate methyltransferase / 3-demethylubiquinol 3-O-methyltransferase: 124329374, 124329375.

Further reactions
- 5-Methoxy-2-methyl-3-(all-trans-polyprenyl)benzene-1,4-diol => 3-Demethylubiquinol. 5-Methoxy-2-methyl-3-(all-trans-polyprenyl)benzene-1,4-diol + Reduced acceptor + Oxygen <=> 3-Demethylubiquinol + Acceptor + H2O (R12067, EC 1.14.99.60). Catalysed by 3-demethoxyubiquinol 3-hydroxylase: Coq7.
- Phylloquinol => Vitamin K1 epoxide. Gla protein + Vitamin K1 epoxide + H2O <=> Gla protein precursor + Phylloquinol + CO2 + Oxygen (R05144, EC 4.1.1.90). Catalysed by vitamin K-dependent gamma-carboxylase: 124349512.
- Vitamin K1 epoxide => Phylloquinone. Phylloquinone + Oxidized dithiothreitol + H2O <=> Vitamin K1 epoxide + Dithiothreitol (R03511, EC 1.17.4.4). Catalysed by vitamin-K-epoxide reductase (warfarin-sensitive): Vkor (124336485).
- Links 2-Polyprenyl-3-methyl-6-methoxy-1,4-benzoquinone and 2-Polyprenyl-3-methyl-5-hydroxy-6-methoxy-1,4-benzoquinone. 2-Polyprenyl-3-methyl-6-methoxy-1,4-benzoquinone + Reduced acceptor + Oxygen <=> 2-Polyprenyl-3-methyl-5-hydroxy-6-methoxy-1,4-benzoquinone + Acceptor + H2O (R08775, EC 1.14.13.-). Catalysed by 3-demethoxyubiquinol 3-hydroxylase: Coq7.
- Menaquinol => 2,3-Epoxymenaquinone. 2,3-Epoxymenaquinone + Gla protein + H2O <=> Menaquinol + Gla protein precursor + CO2 + Oxygen (R09991, EC 4.1.1.90). Catalysed by vitamin K-dependent gamma-carboxylase: 124349512.
- 2,3-Epoxymenaquinone => Menaquinone. 2,3-Epoxymenaquinone + Dithiothreitol <=> Menaquinone + Oxidized dithiothreitol + H2O (R09992, EC 1.17.4.4). Catalysed by vitamin-K-epoxide reductase (warfarin-sensitive): Vkor.
- L-Tyrosine => 3-(4-Hydroxyphenyl)pyruvate. L-Tyrosine + 2-Oxoglutarate <=> 3-(4-Hydroxyphenyl)pyruvate + L-Glutamate (R00734, EC 2.6.1.5). Catalysed by tyrosine aminotransferase: Tat (124348992).
- 3-(4-Hydroxyphenyl)pyruvate => Homogentisate. 3-(4-Hydroxyphenyl)pyruvate + Oxygen <=> Homogentisate + CO2 (R02521, EC 1.13.11.27). Catalysed by 4-hydroxyphenylpyruvate dioxygenase: 124315382.
- 4-Coumarate => p-Coumaroyl-CoA. ATP + 4-Coumarate + CoA <=> AMP + Diphosphate + p-Coumaroyl-CoA (R01616, EC 6.2.1.12). Catalysed by 4-coumarate--CoA ligase: 124312355, 124312354, 124336646, 124348958.
- 2-Hexaprenyl-3-methyl-5-hydroxy-6-methoxy-1,4-benzoquinone => Ubiquinone. 2-Hexaprenyl-3-methyl-5-hydroxy-6-methoxy-1,4-benzoquinone + S-Adenosyl-L-methionine <=> Ubiquinone-6 + S-Adenosyl-L-homocysteine (R02175, EC 2.1.1.64). Catalysed by polyprenyldihydroxybenzoate methyltransferase / 3-demethylubiquinol 3-O-methyltransferase: 124329374, 124329375.
- S-Adenosyl-L-methionine + 3-Demethylubiquinone-9 <=> S-Adenosyl-L-homocysteine + Ubiquinone-9 (R07235, EC 2.1.1.64). Catalysed by polyprenyldihydroxybenzoate methyltransferase / 3-demethylubiquinol 3-O-methyltransferase: 124329374, 124329375.
- 2-Polyprenyl-6-methoxyphenol + Oxygen <=> 2-Polyprenyl-6-methoxy-1,4-benzoquinone + H2O (R08773, EC 1.14.13.-). Catalysed by 4-hydroxy-3-polyprenylbenzoate 5-hydroxylase / 2-methoxy-6-polyprenylphenol 4-hydroxylase: Coq6.
- 2-Polyprenyl-6-methoxy-1,4-benzoquinone + S-Adenosyl-L-methionine <=> 2-Polyprenyl-3-methyl-6-methoxy-1,4-benzoquinone + S-Adenosyl-L-homocysteine (R08774). Catalysed by 2-methoxy-6-polyprenyl-1,4-benzoquinol methylase: Coq5.

Modules complete in this genome
- Ubiquinone biosynthesis, eukaryotes, 4-hydroxybenzoate + polyprenyl-PP => ubiquinone (M00128)
